# Protein biosynthesis > organelle translation machineries > mitochondrial ribosome > large subunit proteome > mtRPL27 component

Organism: Ostreococcus lucimarinus
Source: MapMan bin assignment (Mercator4 X4, Ensembl Plants 39)

Genes assigned to this bin (1):
- MRPL27 (Putative mitochondrial ribosomal protein L27)

Identifier: 17.6.1.1.23
Parent bin: Protein biosynthesis > organelle translation machineries > mitochondrial ribosome > large subunit proteome
